EMBL GEMs Neorickettsia helminthoeca str Oregon: genome-scale metabolic model of Neorickettsia helminthoeca str Oregon
Built automatically with CarveMe from the RefSeq genome (Machado et al. 2018, PMID 30192979).

The model has 671 reactions, 576 metabolites and 199 genes. Metabolites by compartment: cytosol 422, extracellular space 83, periplasm 71.
The model file names no subsystems; reactions are grouped by the subsystem or pathway that their identifiers have in BiGG, VMH, KEGG or MetaCyc, so a group may be only a fragment of its pathway.

Subsystems (reactions, genes):
- Exchange and demand reactions: 87, 0
- Cell Envelope Biosynthesis: 82, 21
- Cofactor and Prosthetic Group Biosynthesis: 79, 52
- Glycerophospholipid metabolism: 45, 7
- Transport: 41, 4
- Nucleotide Salvage Pathway: 37, 13
- Transport, Inner Membrane: 35, 6
- Transport, extracellular: 25, 7
- Purine and Pyrimidine Biosynthesis: 23, 21
- Transport, Outer Membrane Porin: 18, 0
- Inorganic Ion Transport and Metabolism: 14, 6
- Citric Acid Cycle: 12, 9
- Glycolysis / Gluconeogenesis: 10, 10
- Threonine and Lysine Metabolism: 9, 9
- Murein Biosynthesis: 8, 3
- Membrane Lipid Metabolism: 7, 5
- Cysteine Metabolism: 7, 8
- Folate Metabolism: 7, 2
- Pentose phosphate pathway: 7, 5
- Tyrosine metabolism: 6, 0
- Alternate Carbon Metabolism: 6, 6
- Reactions with no subsystem: 6, 4
- 4 hydroxyphenylacetate catabolism: 5, 1
- Arginine and proline metabolism: 5, 3
- Murein Recycling: 5, 3
- Oxidative Phosphorylation: 4, 5
- Transport, Outer Membrane: 3, 0
- Methionine Metabolism: 3, 1
- Pyrimidine metabolism: 3, 2
- Polyprenyl Metabolism: 3, 2
- Vitamins and Cofactor Biosynthesis: 3, 2
- Tyrosine, Tryptophan, and Phenylalanine Metabolism: 3, 1
- Anaplerotic Reactions: 3, 3
- Amino Acid Metabolism: 3, 0
- Nucleotide Metabolism: 2, 2
- Nucleotides: 2, 1
- TCA cycle: 2, 2
- Aromatic Compound degradation: 2, 0
- Riboflavin metabolism: 2, 3
- Fatty Acid Metabolism: 2, 0
- Glycine and Serine Metabolism: 2, 1
- Glutamate metabolism: 2, 3
- Methylglyoxal Metabolism: 2, 1
- Nitrogen metabolism: 2, 1
- Biomass and maintenance functions: 2, 2
- Glycine, serine, alanine, and threonine metabolism: 2, 1
- Vitamins & Cofactor Biosynthesis: 1, 0
- Thiamine metabolism: 1, 0
- Purine metabolism (De novo): 1, 2
- IMP Biosynthesis: 1, 2
- Stickland Reaction: 1, 1
- Alanine and Aspartate Metabolism: 1, 1
- Starch and sucrose metabolism: 1, 0
- Cellulose Metabolism: 1, 0
- Purine metabolism: 1, 0
- Lysine biosynthesis: 1, 1
- Folate biosynthesis: 1, 1
- UTP/CTP de novo Synthesis: 1, 1
- Glycine, serine and threonine metabolism: 1, 0
- One carbon pool by folate: 1, 0
- DGLU transport: 1, 0
- Calvin cycle/Pentose phosphate pathway: 1, 0
- Butanoate metabolism: 1, 1
- Respiratory chain: 1, 0
- Energy Metabolism: 1, 0
- Citrate cycle (TCA cycle): 1, 1
- Channel-type facilitator: 1, 4
- Carbohydrates and related molecules: 1, 0
- Inositol phosphate metabolism: 1, 0
- Wood Ljungadhl Pathway: 1, 0
- NAD Metabolism: 1, 1
- Nitrite metabolism: 1, 1
- Pyruvate metabolism: 1, 0
- Central Metabolism: 1, 1
- Histidine metabolism: 1, 1
- Amino acids and related molecules: 1, 0
- Oxidoreduction of electron transfer metabolites: 1, 0
- Sulfur metabolism: 1, 0
- Cofactor and Prosthetic Group Metabolism: 1, 3

Biomass reaction Biomass reaction: 0.000215957 10-Formyltetrahydrofolate + 0.497466 L-Alanine + 0.000215957 S-Adenosyl-L-methionine + 0.286451 L-Arginine + 0.233442 L-Asparagine + 0.233442 L-Aspartate + 52.4155 ATP + 0.00504062 Calcium + 0.00504062 Chloride + 0.000557809 Coenzyme A + 9.68419e-05 Co2+ + 0.129292 CTP + 0.000686609 Cu2+ + 0.0886878 L-Cysteine + 0.0253397 DATP + 0.0261638 DCTP + 0.0261638 DGTP + 0.0253397 DTTP + 0.000215957 Flavin adenine dinucleotide oxidized + 0.00650293 Fe2+ + 0.00756142 Fe3+ + 0.254849 L-Glutamine + 0.254849 L-Glutamate + 0.59329 Glycine + 0.208303 GTP + 47.0666 H2O + 0.0917461 L-Histidine + 0.281354 L-Isoleucine + 0.189029 Potassium + 0.436303 L-Leucine + 0.332324 L-Lysine + 0.148832 L-Methionine + 0.00840103 Magnesium + 0.000215957 5,10-Methylenetetrahydrofolate + 0.000669178 Mn2+ + 9.68419e-05 Menaquinol 8 + 0.00177318 Nicotinamide adenine dinucleotide + 0.000432883 Nicotinamide adenine dinucleotide phosphate + 0.179414 L-Phenylalanine + 0.214074 L-Proline + 0.000215957 Pyridoxal 5'-phosphate + 0.000215957 Riboflavin + 0.208977 L-Serine + 0.004201 Sulfate + 0.000215957 5,6,7,8-Tetrahydrofolate + 0.000215957 Thiamine diphosphate + 0.245675 L-Threonine + 0.0550478 L-Tryptophan + 0.133541 L-Tyrosine + 0.0968419 Undecaprenyl-diphospho-N-acetylmuramoyl-(N-acetylglucosamine)-L-ala-D-glu-meso-2,6-diaminopimeloyl-D-ala-D-ala + 0.139553 UTP + 0.409798 L-Valine + 0.000330231 Zinc => 52.2462 ADP + 52.2462 H+ + 52.242 Phosphate + 0.749462 Diphosphate